luteolin glycosides biosynthesis

Organism: Populus trichocarpa
Source: PoplarCyc Gramene table (computationally predicted pathway/genome database)

Reactions in order:
1. UDP-α-D-glucose + luteolin => luteolin 7-O-β-D-glucoside + UDP (EC 2.4.1.81; FLAVONE-7-O-BETA-GLUCOSYLTRANSFERASE-RXN)
   no enzyme is linked to this step in the database
2. luteolin 7-O-β-D-glucoside + UDP-α-D-glucose => luteolin-7-O-gentiobioside + UDP + H+ (EC 2.4.1; RXN-13801)
   no enzyme is linked to this step in the database
3. luteolin 7-O-β-D-glucoside + UDP-β-L-rhamnose => H+ + UDP + luteolin 7-O-neohesperidoside (EC 2.4.1.236; RXN-5004)
   enzyme: POPTR_0008s02530.1, encoded by GDPS-49443
   enzyme: POPTR_0008s02520.1, encoded by GDPS-47265
   enzyme: POPTR_0010s24200.1, encoded by GDPS-47855
   follows step 1

Genes (3): GDPS-49443, GDPS-47265, GDPS-47855

Identifier: PWY-6239
Pathway class: Flavone Biosynthesis
Evidence in the reference record: computational

Summary (from the reference record of this pathway):
Flavonoids are widely distributed in the plant kingdom. Flavonoids are a highly diverse class of plant secondary metabolites (with about 9000 compounds identified so far [PMID 16137727]) synthesized by the phenylpropanoid pathway. They are classified into flavonols, flavones, isoflavones etc. based on their structures and chemical modifications. Flavonoids serve as pigments (red and purple anthocyanin pigments), act as signals for pollinators and other organisms, participate in plant hormone signaling, facilitate pollen-tube growth, protect plants from UV-B radiation, and function as phytoalexins [PMID 11130659], [PMID 10924197], [PMID 11402179]. Flavone and flavonol O-glycosides make up one of the largest classes of flavonoid constituents with over 2000 known structures. Although glucose and rhamnose are the most frequent O-glycoside conjugates found on flavones and flavonols, the presence of arabinose, xylose, and glucuronic acid has also been reported. Luteolin is one of the more common flavones and luteolin glycosides are often found in plants. Several potential functions have been ascribed to luteolin and its glycosides. In humans these compounds have anti-oxidant [PMID 15543940], [PMID 16732514], and anti-inflammatory activities [PMID 17977562].
